Phytoene biosynthesis in Streptomyces roseochromogenus subsp. oscitans DS 12.976

Class: Carotenoid biosynthesis. Proteins placed by automatic annotation (unreviewed entries).

Other members. Genes: M878_06535 (V6KT81)
